Organism: Digitaria exilis
Source: MapMan bin assignment (PLAZA 5.0)

N-linked (95):
Dexi5A01G0034990, Dexi4B01G0000850, Dexi4B01G0016260, Dexi2B01G0029960, Dexi9A01G0044280, Dexi2A01G0011800, Dexi9A01G0045270, Dexi1B01G0012970, Dexi1B01G0022650, Dexi5A01G0036280, Dexi5A01G0017090, Dexi9B01G0042050, Dexi5B01G0033180, Dexi9A01G0004800, Dexi2A01G0031080, Dexi9A01G0002890, Dexi2A01G0011330, Dexi6B01G0016360, Dexi7B01G0018790, Dexi5A01G0002340, Dexi6B01G0014580, Dexi9B01G0044530, Dexi1A01G0008040, Dexi4B01G0021590, Dexi4A01G0009950,
Dexi2B01G0011110, Dexi3B01G0035350, Dexi7B01G0016920, Dexi7A01G0016310, Dexi6B01G0009580, Dexi5A01G0037020, Dexi5A01G0013020, Dexi9A01G0042830, Dexi5B01G0035010, Dexi5B01G0036960, Dexi7A01G0017100, Dexi4A01G0016470, Dexi5B01G0005190, Dexi5B01G0013320, Dexi5A01G0033030, Dexi3A01G0009180, Dexi7A01G0014320, Dexi1B01G0022870, Dexi9A01G0048300, Dexi9B01G0017440, Dexi9B01G0004560, Dexi9B01G0035660, Dexi7A01G0022930, Dexi7B01G0003380, Dexi2B01G0033820,
Dexi9B01G0002910, Dexi3B01G0005100, Dexi9B01G0041930, Dexi3A01G0018670, Dexi7B01G0012460, Dexi5B01G0036240, Dexi1A01G0018170, Dexi5B01G0040080, Dexi9A01G0036860, Dexi1A01G0023810, Dexi9A01G0003180, Dexi3B01G0004310, Dexi3A01G0023780, Dexi6A01G0017700, Dexi3B01G0024470, Dexi7B01G0005370, Dexi3B01G0005080, Dexi1A01G0013790, Dexi9B01G0043560, Dexi2B01G0006640, Dexi4A01G0009170, Dexi7B01G0017700, Dexi3B01G0009300, Dexi2A01G0007210, Dexi2A01G0035080,
Dexi4A01G0022360, Dexi7B01G0023640, Dexi7A01G0002390, Dexi9A01G0042940, Dexi9B01G0047700, Dexi9B01G0002620, Dexi5B01G0026950, Dexi1B01G0007740, Dexi4A01G0000760, Dexi3A01G0005070, Dexi7B01G0015200, Dexi3B01G0019130, Dexi5B01G0017420, Dexi7A01G0004470, Dexi5A01G0026720, Dexi5B01G0002400, Dexi7A01G0011780, Dexi4B01G0010300, Dexi3A01G0033780, Dexi7A01G0018140

O-linked (29):
DexiUA01G0007120, DexiUA01G0024920, Dexi3B01G0026120, Dexi6A01G0002790, Dexi9A01G0031480, Dexi6A01G0012430, Dexi5A01G0012540, Dexi6B01G0010650, Dexi2B01G0030570, Dexi9A01G0004660, Dexi4A01G0005930, Dexi3A01G0025430, Dexi2B01G0005790, Dexi1B01G0013340, Dexi6A01G0020740, Dexi1A01G0014120, Dexi9B01G0004430, DexiUA01G0012640, Dexi5B01G0012840, Dexi9B01G0004450, Dexi3A01G0035380, Dexi9A01G0017160, Dexi9B01G0016840, Dexi4B01G0004950, Dexi2A01G0031680,
Dexi6B01G0019730, Dexi3B01G0037280, Dexi9B01G0030330, Dexi2A01G0006260

C-linked (7):
Dexi4A01G0011840, Dexi4A01G0012350, Dexi4B01G0011920, Dexi4A01G0011790, Dexi4A01G0011820, Dexi4A01G0011830, Dexi4B01G0012430

MapMan bin: Protein modification > glycosylation
Identifier: 18.1
Parent bin: Protein modification
Child terms with annotated genes: Protein modification > glycosylation > N-linked glycosylation (95); Protein modification > glycosylation > O-linked glycosylation (29); Protein modification > glycosylation > C-linked glycosylation (7)
